MapMan bin: Protein biosynthesis > ribosome biogenesis > small ribosomal subunit (SSU) > SSU processome
Species: Schrenkiella parvula
Database: MapMan bin assignment (PLAZA 5.0)
Identifier: 17.1.3.2
Parent bin: Protein biosynthesis > ribosome biogenesis > small ribosomal subunit (SSU)
Child terms with annotated genes: Protein biosynthesis > ribosome biogenesis > small ribosomal subunit (SSU) > SSU processome > pre-40S ribosomal subunit nuclear assembly (27); Protein biosynthesis > ribosome biogenesis > small ribosomal subunit (SSU) > SSU processome > pre-40S ribosomal subunit nuclear export (4)

Protein biosynthesis > ribosome biogenesis > small ribosomal subunit (SSU) > SSU processome > pre-40S ribosomal subunit nuclear assembly (27):
- Sp1g23720
- Sp5g24170
- Sp3g30590
- Sp7g34280
- Sp4g29910
- Sp5g02860
- Sp6g03680
- Sp3g10190
- Sp6g29950
- Sp6g27370
- Sp3g08810
- Sp7g03200
- Sp3g05470
- Sp6g21950
- Sp6g10450
- SpUn0080_0040
- Sp6g04020
- Sp1g13810
- Sp7g26430
- Sp2g00900
- Sp1g14480
- Sp2g30180
- Sp7g26160
- Sp7g13750
- Sp6g28370
- Sp6g02280
- Sp1g27340

Protein biosynthesis > ribosome biogenesis > small ribosomal subunit (SSU) > SSU processome > pre-40S ribosomal subunit nuclear export (4):
- Sp3g11460
- Sp1g41330
- Sp5g12110
- Sp5g10950
